AA53G01079 targets
Aethionema arabicum, PlantRegMap

Method: promoter scan with the factor's binding motif, no further support

Genes with the motif in their promoter (513):
AA1024G00002, AA102G00051, AA102G00183, AA102G00212, AA102G00230, AA102G00288, AA102G00335, AA103G00011, AA105G00010, AA10G00007, AA10G00016, AA10G00047, AA10G00056, AA10G00121, AA10G00236, AA10G00308, AA10G00438, AA10G00439, AA10G00492, AA110G00009, AA113G00015, AA114G00008, AA114G00019, AA115G00007, AA118G00023,
AA118G00028, AA118G00030, AA118G00068, AA119G00009, AA119G00014, AA11G00032, AA11G00042, AA123G00073, AA123G00161, AA123G00174, AA124G00014, AA128G00001, AA128G00014, AA12G00075, AA131G00002, AA135G00009, AA1367G00001, AA136G00005, AA136G00011, AA136G00012, AA1381G00001, AA13G00026, AA13G00083, AA13G00092, AA13G00093,
AA13G00105, AA13G00145, AA13G00149, AA143G00006, AA143G00009, AA144G00003, AA14G00037, AA14G00047, AA154G00016, AA156G00006, AA15G00099, AA15G00127, AA15G00322, AA161G00004, AA163G00011, AA166G00013, AA167G00008, AA1685G00003, AA168G00026, AA168G00027, AA16G00057, AA16G00097, AA16G00098, AA16G00102, AA16G00115,
AA16G00119, AA170G00003, AA17G00013, AA17G00041, AA17G00044, AA17G00133, AA185G00006, AA186G00002, AA18G00050, AA18G00098, AA18G00114, AA18G00138, AA18G00177, AA18G00233, AA190G00004, AA190G00006, AA191G00005, AA193G00007, AA19G00174, AA19G00298, AA19G00331, AA19G00353, AA1G00040, AA1G00098, AA1G00103,
AA1G00125, AA1G00144, AA200G00003, AA2019G00001, AA201G00003, AA20G00041, AA20G00099, AA20G00113, AA20G00114, AA20G00115, AA20G00116, AA20G00117, AA20G00118, AA20G00119, AA20G00120, AA210G00001, AA2139G00001, AA215G00011, AA21G00143, AA21G00189, AA21G00215, AA21G00226, AA21G00253, AA21G00277, AA21G00351,
AA21G00400, AA21G00481, AA21G00552, AA21G00563, AA224G00005, AA224G00006, AA224G00009, AA22G00014, AA22G00055, AA22G00062, AA22G00079, AA230G00002, AA230G00005, AA231G00012, AA234G00001, AA237G00004, AA23G00020, AA23G00025, AA244G00010, AA245G00011, AA246G00005, AA247G00001, AA248G00002, AA24G00042, AA250G00004,
AA255G00002, AA25G00084, AA25G00124, AA25G00160, AA25G00161, AA267G00001, AA26G00026, AA26G00030, AA26G00161, AA26G00230, AA26G00385, AA26G00460, AA26G00470, AA26G00535, AA26G00575, AA26G00669, AA26G00679, AA26G00685, AA26G00772, AA26G00804, AA271G00002, AA279G00008, AA27G00015, AA27G00036, AA27G00179,
AA28G00001, AA28G00004, AA28G00038, AA296G00005, AA298G00002, AA29G00041, AA29G00095, AA29G00178, AA2G00022, AA2G00024, AA2G00035, AA2G00052, AA2G00112, AA2G00150, AA2G00176, AA2G00208, AA2G00247, AA2G00248, AA2G00249, AA2G00250, AA309G00004, AA30G00133, AA30G00170, AA30G00229, AA30G00267,
AA30G00338, AA31G00015, AA31G00048, AA31G00168, AA31G00188, AA31G00266, AA31G00375, AA31G00434, AA31G00570, AA31G00571, AA31G00613, AA31G00657, AA31G00666, AA31G00765, AA31G00789, AA32G00021, AA32G00027, AA32G00114, AA32G00118, AA32G00175, AA32G00248, AA32G00252, AA32G00253, AA32G00445, AA32G00479,
AA32G00485, AA32G00589, AA32G00613, AA32G00657, AA32G00723, AA32G00892, AA32G00922, AA32G00933, AA32G00935, AA32G00984, AA32G01073, AA32G01148, AA32G01206, AA32G01230, AA32G01236, AA32G01238, AA33G00053, AA33G00177, AA33G00203, AA33G00338, AA347G00001, AA347G00005, AA34G00014, AA35G00043, AA361G00003,
AA362G00002, AA37G00021, AA37G00027, AA37G00072, AA37G00073, AA37G00074, AA37G00075, AA37G00076, AA37G00077, AA37G00078, AA37G00079, AA37G00153, AA38G00022, AA38G00049, AA392G00001, AA394G00014, AA39G00009, AA39G00058, AA39G00109, AA39G00192, AA39G00221, AA39G00283, AA39G00316, AA39G00559, AA39G00668,
AA39G00708, AA3G00003, AA3G00032, AA3G00039, AA3G00105, AA3G00131, AA3G00132, AA3G00227, AA3G00230, AA405G00002, AA40G00181, AA40G00237, AA40G00238, AA40G00666, AA40G00668, AA41G00013, AA41G00062, AA424G00002, AA42G00014, AA42G00050, AA43G00004, AA43G00011, AA43G00014, AA43G00028, AA43G00095,
AA43G00102, AA43G00123, AA447G00004, AA44G00010, AA44G00018, AA44G00030, AA44G00049, AA44G00140, AA44G00174, AA44G00175, AA44G00235, AA44G00255, AA44G00318, AA44G00516, AA44G00568, AA44G00589, AA44G00615, AA44G00620, AA44G00714, AA452G00002, AA459G00009, AA45G00015, AA46G00025, AA46G00032, AA46G00089,
AA46G00149, AA46G00185, AA46G00213, AA47G00009, AA488G00001, AA48G00034, AA491G00001, AA49G00018, AA49G00019, AA49G00030, AA49G00043, AA4G00002, AA4G00090, AA4G00169, AA4G00249, AA4G00268, AA4G00280, AA50G00041, AA52G00020, AA53G00001, AA53G00199, AA53G00200, AA53G00207, AA53G00248, AA53G00255,
AA53G00392, AA53G00601, AA53G00730, AA53G00840, AA53G00851, AA53G00896, AA53G00899, AA53G00940, AA53G01048, AA53G01084, AA53G01165, AA53G01177, AA53G01250, AA53G01279, AA53G01280, AA53G01331, AA53G01391, AA53G01427, AA543G00006, AA546G00001, AA549G00004, AA54G00079, AA54G00125, AA54G00170, AA55G00018,
AA55G00072, AA55G00074, AA562G00001, AA56G00045, AA57G00029, AA57G00065, AA57G00144, AA57G00152, AA57G00216, AA57G00266, AA57G00272, AA57G00287, AA57G00448, AA57G00450, AA57G00488, AA57G00518, AA58G00012, AA5G00013, AA5G00045, AA5G00053, AA5G00077, AA5G00095, AA5G00197, AA5G00199, AA5G00208,
AA60G00014, AA60G00055, AA60G00118, AA60G00165, AA60G00176, AA60G00228, AA60G00259, AA61G00026, AA61G00230, AA61G00257, AA61G00285, AA61G00364, AA61G00365, AA61G00380, AA61G00452, AA61G00496, AA61G00587, AA61G00633, AA61G00689, AA62G00008, AA62G00010, AA62G00052, AA62G00063, AA62G00073, AA634G00002,
AA634G00003, AA634G00004, AA65G00074, AA65G00192, AA65G00215, AA65G00276, AA65G00285, AA66G00019, AA67G00025, AA68G00017, AA69G00036, AA6G00071, AA6G00085, AA6G00164, AA6G00217, AA6G00274, AA6G00275, AA6G00302, AA6G00303, AA70G00026, AA70G00027, AA70G00035, AA71G00012, AA73G00018, AA746G00001,
AA74G00026, AA75G00014, AA75G00024, AA75G00031, AA78G00012, AA79G00016, AA7G00016, AA7G00079, AA7G00080, AA7G00083, AA81G00016, AA81G00018, AA81G00062, AA826G00002, AA82G00009, AA83G00011, AA87G00028, AA87G00029, AA87G00165, AA87G00186, AA87G00197, AA87G00207, AA87G00219, AA87G00323, AA87G00329,
AA87G00330, AA87G00331, AA87G00337, AA87G00339, AA87G00384, AA887G00001, AA888G00001, AA89G00029, AA89G00032, AA8G00046, AA8G00056, AA8G00208, AA8G00227, AA8G00335, AA8G00336, AA8G00347, AA90G00001, AA90G00014, AA90G00061, AA93G00011, AA93G00076, AA93G00080, AA93G00094, AA93G00116, AA93G00142,
AA93G00254, AA93G00266, AA93G00274, AA96G00015, AA96G00102, AA96G00119, AA96G00133, AA96G00171, AA98G00015, AA98G00016, AA9G00087, AA9G00174, AA9G00206
